Pathway: Glutathione metabolism - Komagataeibacter saccharivorans
KEGG pathway ksc00480
Organism: Komagataeibacter saccharivorans (Prokaryotes > Bacteria > Alphaproteobacteria > Komagataeibacter)
Genes are placed on KEGG's reference pathway by orthology. The organism may not use every step.
Class: Metabolism > Metabolism of other amino acids

Glutathione biosynthesis, glutamate => glutathione (module M00118, complete in this genome)
1) L-Glutamate => gamma-L-Glutamyl-L-cysteine. ATP + L-Glutamate + L-Cysteine <=> ADP + Orthophosphate + gamma-L-Glutamyl-L-cysteine (R00894, EC 6.3.2.2). Catalysed by glutamate---cysteine ligase: gshA (CD178_02319).
2) gamma-L-Glutamyl-L-cysteine => Glutathione. ATP + gamma-L-Glutamyl-L-cysteine + Glycine <=> ADP + Orthophosphate + Glutathione (R00497, EC 6.3.2.3). Catalysed by glutathione synthase: gshB (CD178_00455).

Further reactions
- 5-Oxoproline => L-Glutamate. ATP + 5-Oxoproline + 2 H2O <=> ADP + Orthophosphate + L-Glutamate (R00251, EC 3.5.2.9). Catalysed by 5-oxoprolinase (ATP-hydrolysing) subunit A: CD178_00278, CD178_02894; 5-oxoprolinase (ATP-hydrolysing) subunit B: kipI_2 (CD178_02892); 5-oxoprolinase (ATP-hydrolysing) subunit C: kipA_1 (CD178_00277), kipA_2 (CD178_02893).
- NADPH + Glutathione disulfide => NADP+ + Glutathione. 2 Glutathione + NADP+ <=> Glutathione disulfide + NADPH + H+ (R00115, EC 1.8.1.7). Catalysed by glutathione reductase (NADPH): garB (CD178_00545).
- Glutathione => Glutathione disulfide. Hydrogen peroxide + 2 Glutathione <=> Glutathione disulfide + 2 H2O (R00274, EC 1.11.1.9). Catalysed by glutathione peroxidase: CD178_00438.
- Glutathione => Cys-Gly + L-Glutamate. Glutathione + H2O <=> Cys-Gly + L-Glutamate (R00494, EC 3.4.19.13). Catalysed by gamma-glutamyltranspeptidase / glutathione hydrolase: ggt_1 (CD178_00610), ggt_2 (CD178_01778).
- Cys-Gly => Glycine + L-Cysteine. Cys-Gly + H2O <=> L-Cysteine + Glycine (R00899, EC 3.4.11.1). Catalysed by leucyl aminopeptidase: pepA_1 (CD178_00401), pepA_2 (CD178_01908).
- Glutathione + L-Amino acid => (5-L-Glutamyl)-L-amino acid + Cys-Gly. Glutathione + L-Amino acid <=> Cys-Gly + (5-L-Glutamyl)-L-amino acid (R01262, EC 2.3.2.2). Catalysed by gamma-glutamyltranspeptidase / glutathione hydrolase: ggt_1, ggt_2.
- RX + Glutathione => R-S-Glutathione. RX + Glutathione <=> Halide + R-S-Glutathione (R03522, EC 2.5.1.18). Catalysed by glutathione S-transferase: sspA (CD178_00599), CD178_00675, CD178_01353, gstB (CD178_01692), gst (CD178_02707), nagL (CD178_03271).
- R-S-Glutathione => R-S-Cysteinylglycine + L-Glutamate. R-S-Glutathione + H2O <=> R-S-Cysteinylglycine + L-Glutamate (R03916, EC 2.3.2.2). Catalysed by gamma-glutamyltranspeptidase / glutathione hydrolase: ggt_1, ggt_2.
- R-S-Cysteinylglycine => S-Substituted L-cysteine + Glycine. R-S-Cysteinylglycine + H2O <=> S-Substituted L-cysteine + Glycine (R04951, EC 3.4.11.1). Catalysed by leucyl aminopeptidase: pepA_1, pepA_2.
- NADP+ => NADPH. Isocitrate + NADP+ <=> 2-Oxoglutarate + CO2 + NADPH + H+ (R00267, EC 1.1.1.42). Catalysed by isocitrate dehydrogenase: icd (CD178_01282).
- NADP+ => NADPH. 6-Phospho-D-gluconate + NADP+ <=> D-Ribulose 5-phosphate + CO2 + NADPH + H+ (R01528, EC 1.1.1.44). Catalysed by 6-phosphogluconate dehydrogenase: gntZ (CD178_00833).
- NADP+ => NADPH. beta-D-Glucose 6-phosphate + NADP+ <=> D-Glucono-1,5-lactone 6-phosphate + NADPH + H+ (R02736, EC 1.1.1.363, 1.1.1.49). Catalysed by glucose-6-phosphate 1-dehydrogenase: zwf_1 (CD178_00832), zwf_2 (CD178_00969), zwf_3 (CD178_02145).
- L-Ornithine => Putrescine. L-Ornithine <=> Putrescine + CO2 (R00670, EC 4.1.1.17). Catalysed by ornithine decarboxylase: ldc (CD178_01015).
- Putrescine => Spermidine. S-Adenosylmethioninamine + Putrescine <=> 5'-Methylthioadenosine + Spermidine (R01920, EC 2.5.1.16). Catalysed by spermidine synthase: speE (CD178_00632).
- Cadaverine => Aminopropylcadaverine. S-Adenosylmethioninamine + Cadaverine <=> 5'-Methylthioadenosine + Aminopropylcadaverine (R08359, EC 2.5.1.16). Catalysed by spermidine synthase: speE.

Modules complete in this genome
- Glutathione biosynthesis, glutamate => glutathione (M00118)
